Sulfur relay system - Lysinibacillus macroides
KEGG pathway lmac04122
Organism: Lysinibacillus macroides (Prokaryotes > Bacteria > Bacilli > Lysinibacillus)
The steps and any description are KEGG's general ones. This genome's genes are matched to them by orthology.
Class: Genetic Information Processing > Folding, sorting and degradation

Interactions and regulation (reference wiring, genes placed by orthology):
Key: -> activation, -| inhibition, => induced expression, =| repressed expression, --- binding, -+- dissociation, ..> indirect effect, -/- lost interaction, ... state change.
I6G82_01650 [iscS]/I6G82_02965 [iscS]/I6G82_04170 [iscS] -> I6G82_10370 [TST]
I6G82_01650 [iscS]/I6G82_02965 [iscS]/I6G82_04170 [iscS] -> I6G82_21200 [tusA]
moaD --- I6G82_06405 [moeB]
moaD -> I6G82_06420 [MOCS2B]
I6G82_01650 [iscS]/I6G82_02965 [iscS]/I6G82_04170 [iscS] -> I6G82_06405 [moeB]
I6G82_01650 [iscS]/I6G82_02965 [iscS]/I6G82_04170 [iscS] -> thiI

Genes:
I6G82_01650: cysteine desulfurase [K04487; EC 2.8.1.7]
I6G82_02965: cysteine desulfurase [K04487; EC 2.8.1.7]
I6G82_04170: cysteine desulfurase [K04487; EC 2.8.1.7]
I6G82_10370: sulfurtransferase [K01011; EC 2.8.1.1, 2.8.1.2]
I6G82_21200: sulfurtransferase TusA family protein [K04085; EC 2.8.1.-]
mnmA (I6G82_04175): tRNA 2-thiouridine(34) synthase MnmA [K00566; EC 2.8.1.13]
I6G82_06420: molybdenum cofactor biosynthesis protein MoaE [K03635; EC 2.8.1.12]
moaA (I6G82_06385): GTP 3',8-cyclase MoaA [K03639; EC 4.1.99.22]
moaD (I6G82_06425): molybdopterin converting factor subunit 1 [K03636]
I6G82_06405: thiazole biosynthesis adenylyltransferase ThiF [K21029; EC 2.7.7.80]
moaC (I6G82_06390): cyclic pyranopterin monophosphate synthase MoaC [K03637; EC 4.6.1.17]
I6G82_06400: MogA/MoaB family molybdenum cofactor biosynthesis protein [K03638; EC 2.7.7.75]
thiI (I6G82_02970): tRNA 4-thiouridine(8) synthase ThiI [K03151; EC 2.8.1.4]
